S-adenosylmethioninamine biosynthesis in Fusarium denticulatum

Class: Amine and polyamine biosynthesis. Proteins placed by automatic annotation (unreviewed entries).

Other members. Genes: FDENT_2504 (A0A8H6CUU3)
